A KEGG organism pathway
Organism: Varanus komodoensis (Komodo dragon) (Eukaryotes > Animals > Reptiles > Squamata)
Projected from a reference pathway through KEGG orthologs, so not all of it need apply to this organism.

## Interactions and regulation (reference wiring, genes placed by orthology)
- Key: -> activation, -| inhibition, => induced expression, =| repressed expression, --- binding, -+- dissociation, ..> indirect effect, -/- lost interaction, ... state change.
- IL6 -> the complex of IL6ST + IL6R
- 123018678 [IFNA]/123022415 [IFNA] -> the complex of 123029347 [IFNAR2] + IFNAR1
- TNF -> 123033212 [TNFRSF1A]; TNFRSF1B
- 123036732 [CCL4]/123036737 [CCL4] -> 123036670 [CCR5]
- 123031893 [IL8] -> 123027491 [CXCR2]/123027492 [CXCR2]
- IL11 -> the complex of IL11RA + IL6ST
- 123033301 [IFNG] -> the complex of IFNGR2 + IFNGR1
- TNFSF14 -> TNFRSF14; TNFRSF6B
- FASLG -> TNFRSF6B; FAS
- TGFB1 is linked to the complex of TGFBR1 + TGFBR2/123027347 [TGFBR2] (relation type not given)
- TGFB2/123032486 [TGFB2] is linked to the complex of TGFBR1 + TGFBR2/123027347 [TGFBR2] (relation type not given)
- TGFB3 is linked to the complex of TGFBR1 + TGFBR2/123027347 [TGFBR2] and the complex of ACVRL1 + TGFBR2/123027347 [TGFBR2] (relation type not given)
- GDF15 is linked to TGFBR2/123027347 [TGFBR2] (relation type not given)
- BMP2/123018689 [BMP2] -> the complex of BMPR1A + ACVR2A; the complex of BMPR1A + ACVR2B; the complex of BMPR1A + BMPR2; the complex of ACVR2A + BMPR1B; the complex of BMPR1B + ACVR2B; the complex of BMPR2 + BMPR1B
- 123025775 [BMP4] -> the complex of BMPR1A + ACVR2A; the complex of BMPR1A + ACVR2B; the complex of BMPR1A + BMPR2; the complex of ACVR2A + BMPR1B; the complex of BMPR1B + ACVR2B; the complex of BMPR2 + BMPR1B
- GDF5 -> the complex of BMPR1A + ACVR2A; the complex of BMPR1A + ACVR2B; the complex of BMPR1A + BMPR2; the complex of ACVR2A + BMPR1B; the complex of BMPR1B + ACVR2B; the complex of BMPR2 + BMPR1B
- GDF6 -> the complex of BMPR1A + ACVR2A; the complex of BMPR1A + ACVR2B; the complex of BMPR1A + BMPR2; the complex of ACVR2A + BMPR1B; the complex of BMPR1B + ACVR2B; the complex of BMPR2 + BMPR1B
- CXCL10 -> 123025895 [CXCR3]/123025896 [CXCR3]
- CXCL11 -> 123025895 [CXCR3]/123025896 [CXCR3]
- IL15 -> the complex of IL15RA + IL2RG + IL2RB
- IL27/EBI3 -> the complex of IL27RA + IL6ST
- 123016817 [IL1B] -> the complex of IL1RAP + 123025377 [IL1R1]/123025408 [IL1R1]; IL1R2
- 123016812 [IL1RN] -> IL1R2
- 123016812 [IL1RN] -| the complex of IL1RAP + 123025377 [IL1R1]/123025408 [IL1R1]
- TNFSF15 -> TNFRSF6B
- TNFSF10 -> 123026999 [TNFRSF10A_B]
- GDF2 is linked to the complex of ACVRL1 + ACVR2A and the complex of ACVRL1 + BMPR2 (relation type not given)
- BMP10 is linked to the complex of ACVRL1 + ACVR2A and the complex of ACVRL1 + BMPR2 (relation type not given)
- INHA is linked to ACVR2A and ACVR2B (relation type not given)
- BMP3 is linked to ACVR2B (relation type not given)
- GDF7 -> the complex of BMPR1A + ACVR2A; the complex of BMPR1A + ACVR2B; the complex of BMPR1A + BMPR2; the complex of ACVR2A + BMPR1B; the complex of BMPR1B + ACVR2B; the complex of BMPR2 + BMPR1B
- BMP15 -> the complex of BMPR2 + BMPR1B
- CXCL12 -> CXCR4; ACKR3
- CLCF1 -> the complex of CNTFR + LIFR + IL6ST
- CNTF -> the complex of CNTFR + LIFR + IL6ST
- CTF1/123019586 [CTF2] -> the complex of LIFR + IL6ST
- LIF/123032778 [LIF] -> the complex of LIFR + IL6ST
- 123027047 [IL1F10]/123027048 [IL1F10]/123027049 [IL1F10] -> IL1RAP
- 123036884 [IL18] -> the complex of IL18RAP + IL18R1
- EDA -> EDAR
- EDA -> EDA2R
- NGF -> NGFR/123020797 [NGFR]
- GDF11 is linked to the complex of TGFBR1 + ACVR2A, the complex of TGFBR1 + ACVR2B, the complex of ACVR1B + ACVR2A and the complex of ACVR1B + ACVR2B (relation type not given)
- TNFSF11 -> TNFRSF11B; TNFRSF11A
- INHBA is linked to the complex of ACVR1B + ACVR2A and the complex of ACVR1B + ACVR2B (relation type not given)
- INHBB is linked to the complex of ACVR1B + ACVR2A, the complex of ACVR1B + ACVR2B, the complex of ACVR1C + ACVR2A and the complex of ACVR1C + ACVR2B (relation type not given)
- GDF1 is linked to the complex of ACVR1B + ACVR2A, the complex of ACVR1B + ACVR2B, the complex of ACVR1C + ACVR2A and the complex of ACVR1C + ACVR2B (relation type not given)
- NODAL is linked to the complex of ACVR1B + ACVR2A, the complex of ACVR1B + ACVR2B, the complex of ACVR1C + ACVR2A and the complex of ACVR1C + ACVR2B (relation type not given)
- MSTN -> the complex of TGFBR1 + ACVR2B; the complex of ACVR1B + ACVR2B
- BMP5 -> the complex of ACVR2A + ACVR1; the complex of ACVR1 + ACVR2B; the complex of BMPR2 + ACVR1; the complex of BMPR1A + ACVR2A; the complex of BMPR1A + ACVR2B; the complex of BMPR1A + BMPR2; the complex of BMPR1B + ACVR2A; the complex of BMPR1B + ACVR2B; the complex of BMPR2 + BMPR1B
- BMP6 -> the complex of ACVR2A + ACVR1; the complex of ACVR1 + ACVR2B; the complex of BMPR2 + ACVR1; the complex of BMPR1A + ACVR2A; the complex of BMPR1A + ACVR2B; the complex of BMPR1A + BMPR2; the complex of BMPR1B + ACVR2A; the complex of BMPR1B + ACVR2B; the complex of BMPR2 + BMPR1B
- BMP7 -> the complex of ACVR2A + ACVR1; the complex of ACVR1 + ACVR2B; the complex of BMPR2 + ACVR1; the complex of BMPR1A + ACVR2A; the complex of BMPR1A + ACVR2B; the complex of BMPR1A + BMPR2; the complex of BMPR1B + ACVR2A; the complex of BMPR1B + ACVR2B; the complex of BMPR2 + BMPR1B
- BMP8A -> the complex of ACVR2A + ACVR1; the complex of ACVR1 + ACVR2B; the complex of BMPR2 + ACVR1; the complex of BMPR1A + ACVR2A; the complex of BMPR1A + ACVR2B; the complex of BMPR1A + BMPR2; the complex of BMPR1B + ACVR2A; the complex of BMPR1B + ACVR2B; the complex of BMPR2 + BMPR1B
- 123029504 [XCL] -> XCR1
- IL10 -> the complex of IL10RB + IL10RA
- IL17B -> IL17RB
- IL17C -> IL17RE
- 123029970 [TNFSF9] -> TNFRSF9
- GDF9 is linked to the complex of ACVR1B + BMPR2 (relation type not given)
- CCL28 -> CCR10
- CCL20 -> CCR6
- EPO -> EPOR
- 123017384 [GH] -> GHR
- PRL -> PRLR
- THPO -> MPL
- IL22 -> the complex of IL10RB + IL22RA1
- IL16 -> 123033248 [CD4]
- AMH is linked to the complex of ACVR1 + AMHR2 and the complex of BMPR1A + AMHR2 (relation type not given)
- CSF3 -> CSF3R
- CSF1 -> CSF1R

## Genes
- 123036732: C-C motif chemokine 5-like [K12964]
- 123036737: C-C motif chemokine 5-like [K12964]
- CCL28 (123031662): C-C motif chemokine 28 [K05513]
- CCL20 (123024829): C-C motif chemokine 20 [K14625]
- 123031893: interleukin-8-like [K10030]
- CXCL10 (123023080): C-X-C motif chemokine 10 [K12671]
- CXCL11 (123023216): C-X-C motif chemokine 11 [K12672]
- CXCL12 (123018304): stromal cell-derived factor 1 isoform X1 [K10031]
- CXCL14 (123035916): C-X-C motif chemokine 14 [K10033]
- 123029504: lymphotactin-like [K05507]
- IL15 (123023735): interleukin-15 [K05433]
- EPO (123016657): erythropoietin [K05437]
- 123017384: somatotropin [K05438]
- PRL (123021524): prolactin [K05439]
- THPO (123025563): thrombopoietin [K06854]
- CSF3 (123031828): granulocyte colony-stimulating factor [K05423]
- IL6 (123033826): LOW QUALITY PROTEIN: interleukin-6 [K05405]
- IL11 (123032078): interleukin-11 [K05417]
- IL27 (123032235): interleukin-27 subunit alpha [K22629]
- EBI3 (123016875): interleukin-27 subunit beta isoform X1 [K24476]
- CLCF1 (123027475): LOW QUALITY PROTEIN: cardiotrophin-like cytokine factor 1 [K05421]
- CNTF (123018566): ciliary neurotrophic factor [K05420]
- CTF1 (123019580): cardiotrophin-1 isoform X1 [K05422]
- 123019586: cardiotrophin-2-like [K24382]
- 123032778: uncharacterized protein LOC123032778 [K05419]
- LIF (123032816): leukemia inhibitory factor [K05419]
- IL10 (123034247): interleukin-10 [K05443]
- IL22 (123033300): interleukin-22 [K05445]
- 123018678: interferon beta-like [K05414]
- 123022415: interferon beta-like [K05414]
- 123033301: interferon gamma-like [K04687]
- 123016817: interleukin-1 beta-like isoform X1 [K04519]
- 123016812: interleukin-1 receptor antagonist protein-like isoform X1 [K05481]
- 123027047: interleukin-36 alpha-like [K05488]
- 123027048: interleukin-1 family member 10-like [K05488]
- 123027049: interleukin-1 family member 10-like [K05488]
- 123036884: interleukin-18-like isoform X1 [K05482]
- IL17B (123035951): interleukin-17B [K05490]
- IL17C (123022389): interleukin-17C [K05491]
- IL17D (123029454): interleukin-17D isoform X1 [K05492]
- IL16 (123027747): pro-interleukin-16 [K22628]
- CSF1 (123029887): macrophage colony-stimulating factor 1 isoform X1 [K05453]
- TNF (123018023): tumor necrosis factor [K03156]
- TNFSF14 (123030090): tumor necrosis factor ligand superfamily member 14 [K05477]
- FASLG (123028014): tumor necrosis factor ligand superfamily member 6 [K04389]
- TNFSF15 (123028292): tumor necrosis factor ligand superfamily member 15 [K05478]
- TNFSF10 (123025632): tumor necrosis factor ligand superfamily member 10 isoform X1 [K04721]
- EDA (123027217): ectodysplasin-A [K05480]
- NGF (123021257): beta-nerve growth factor [K02582]
- TNFSF11 (123032407): tumor necrosis factor ligand superfamily member 11 [K05473]
- TNFSF8 (123028176): tumor necrosis factor ligand superfamily member 8 [K05471]
- CD40LG (123034986): CD40 ligand [K03161]
- 123029970: uncharacterized protein LOC123029970 [K05472]
- TGFB1 (123025913): transforming growth factor beta-1 proprotein isoform X1 [K13375]
- TGFB2 (123021868): transforming growth factor beta-2 proprotein isoform X1 [K13376]
- 123032486: transforming growth factor beta-2 proprotein-like [K13376]
- TGFB3 (123026416): transforming growth factor beta-3 proprotein [K13377]
- GDF15 (123036587): growth/differentiation factor 15 [K05504]
- GDF2 (123032356): growth/differentiation factor 2 [K05503]
- BMP10 (123016743): bone morphogenetic protein 10 [K22670]
- INHA (123027465): inhibin alpha chain [K05500]
- BMP3 (123022630): bone morphogenetic protein 3 [K05496]
- GDF11 (123033110): growth/differentiation factor 11 [K22679]
- MSTN (123021839): growth/differentiation factor 8 [K05497]
- INHBA (123035711): inhibin beta A chain [K04667]
- INHBB (123027545): inhibin beta B chain [K22687]
- GDF1 (123036640): embryonic growth/differentiation factor 1 isoform X1 [K05495]
- NODAL (123027039): nodal homolog [K04666]
- GDF9 (123035893): growth/differentiation factor 9 [K22673]
- INHBE (123029849): inhibin beta E chain [K22689]
- AMH (123035365): muellerian-inhibiting factor [K04665]
- 123018689: bone morphogenetic protein 2-like [K21283]
- BMP2 (123030433): bone morphogenetic protein 2 isoform X1 [K21283]
- 123025775: bone morphogenetic protein 2-like isoform X1 [K04662]
- GDF5 (123031989): growth/differentiation factor 5 [K04664]
- GDF6 (123020503): growth/differentiation factor 6 [K20012]
- GDF7 (123030850): growth/differentiation factor 7 [K20013]
- BMP15 (123034926): bone morphogenetic protein 15 [K05498]
- BMP5 (123019059): bone morphogenetic protein 5 [K04663]
- BMP6 (123036088): bone morphogenetic protein 6 [K16620]
- BMP7 (123036492): bone morphogenetic protein 7 [K16621]
- BMP8A (123017858): bone morphogenetic protein 8A [K16622]
- ACKR4 (123017579): atypical chemokine receptor 4 [K04186]
- CCR7 (123031835): C-C chemokine receptor type 7 [K04182]
- CCR4 (123017671): C-C chemokine receptor type 4 [K04179]
- 123036670: C-C chemokine receptor type 5-like [K04180]
- CCR10 (123031866): C-C chemokine receptor type 10 [K04185]
- CCR6 (123032629): C-C chemokine receptor type 6 [K04181]
- 123027491: C-X-C chemokine receptor type 2-like [K05050]
- 123027492: C-X-C chemokine receptor type 2-like [K05050]
- 123025895: C-X-C chemokine receptor type 3-like isoform X1 [K04188]
- 123025896: C-X-C chemokine receptor type 3-2-like [K04188]
- CXCR5 (123020243): C-X-C chemokine receptor type 5 [K04190]
- CXCR4 (123027385): C-X-C chemokine receptor type 4 [K04189]
- ACKR3 (123024368): atypical chemokine receptor 3 [K04304]
- CXCR6 (123036692): C-X-C chemokine receptor type 6 [K04191]
- XCR1 (123017680): chemokine XC receptor 1 [K04193]
- CX3CR1 (123036358): CX3C chemokine receptor 1 [K04192]
- IL2RB (123028920): interleukin-2 receptor subunit beta isoform X1 [K05069]
- IL2RG (123034956): cytokine receptor common subunit gamma [K05070]
- IL4R (123034817): interleukin-4 receptor subunit alpha [K05071]
- IL7R (123023985): interleukin-7 receptor subunit alpha [K05072]
- IL15RA (123023622): interleukin-15 receptor subunit alpha [K05074]
- IL21R (123034827): interleukin-21 receptor [K05075]
- CRLF2 (123023913): cytokine receptor-like factor 2 [K05078]
- CSF2RB (123028912): cytokine receptor common subunit beta [K04738]
- 123024742: interleukin-5 receptor subunit alpha-like isoform X1 [K05066]
- EPOR (123029979): erythropoietin receptor [K05079]
- GHR (123031460): growth hormone receptor isoform X1 [K05080]
- PRLR (123024057): prolactin receptor [K05081]
- MPL (123029714): thrombopoietin receptor isoform X1 [K05082]
- CSF3R (123017849): granulocyte colony-stimulating factor receptor isoform X1 [K05061]
- IL6R (123032665): interleukin-6 receptor subunit alpha [K05055]
- IL6ST (123031593): interleukin-6 receptor subunit beta [K05060]
- IL11RA (123030210): interleukin-11 receptor subunit alpha isoform X1 [K05056]
- 123028737: interleukin-12 receptor subunit beta-2-like [K05064]
- IL27RA (123030011): interleukin-27 receptor subunit alpha isoform X1 [K19598]
- IL31RA (123031594): interleukin-31 receptor subunit alpha isoform X1 [K22630]
- CNTFR (123030254): ciliary neurotrophic factor receptor subunit alpha [K05059]
- LIFR (123023954): leukemia inhibitory factor receptor [K05058]
- 123024075: oncostatin-M-specific receptor subunit beta-like isoform X1 [K05057]
- IL10RA (123020240): interleukin-10 receptor subunit alpha [K05134]
- IL10RB (123029473): interleukin-10 receptor subunit beta isoform X1 [K05135]
- IL20RB (123025956): interleukin-20 receptor subunit beta isoform X1 [K05137]
- IL22RA1 (123017453): interleukin-22 receptor subunit alpha-1 [K05138]
- IFNLR1 (123017481): interferon lambda receptor 1 isoform X1 [K05140]
- IFNAR1 (123029255): interferon alpha/beta receptor 1 isoform X1 [K05130]
- 123029347: interferon alpha/beta receptor 2-like isoform X1 [K05131]
- IFNGR1 (123020307): interferon gamma receptor 1 [K05132]
- IFNGR2 (123029099): interferon gamma receptor 2 [K05133]
- 123025377: interleukin-1 receptor type 1-like isoform X1 [K04386]
- 123025408: interleukin-1 receptor-like 2 [K04386]
- IL1RAP (123036789): interleukin-1 receptor accessory protein [K04723]
- IL1R2 (123025393): interleukin-1 receptor type 2 isoform X1 [K04387]
- IL18R1 (123022963): interleukin-18 receptor 1 [K05173]
- IL18RAP (123022987): interleukin-18 receptor accessory protein [K05174]
- IL17RA (123016522): interleukin-17 receptor A isoform X1 [K05164]
- IL17RC (123034490): interleukin-17 receptor C [K05166]
- IL17RB (123034154): LOW QUALITY PROTEIN: interleukin-17 receptor B [K05165]
- IL17RE (123034513): interleukin-17 receptor E [K05168]
- 123033248: T-cell surface glycoprotein CD4-like isoform X1 [K06454]
- CSF1R (123035743): macrophage colony-stimulating factor 1 receptor [K05090; EC 2.7.10.1]
- 123033212: tumor necrosis factor receptor superfamily member 1A-like [K03158]
- TNFRSF1B (123034692): tumor necrosis factor receptor superfamily member 1B isoform X1 [K05141]
- TNFRSF14 (123030969): tumor necrosis factor receptor superfamily member 14 [K05152]
- TNFRSF6B (123036280): tumor necrosis factor receptor superfamily member 6B [K05143]
- FAS (123018472): tumor necrosis factor receptor superfamily member 6 [K04390]
- 123026999: tumor necrosis factor receptor superfamily member 10A-like [K04722]
- TNFRSF21 (123030892): tumor necrosis factor receptor superfamily member 21 isoform X1 [K05157]
- EDAR (123023004): tumor necrosis factor receptor superfamily member EDAR [K05162]
- EDA2R (123027267): tumor necrosis factor receptor superfamily member 27 isoform X1 [K05163]
- 123020797: tumor necrosis factor receptor superfamily member 16-like [K02583]
- NGFR (123030616): tumor necrosis factor receptor superfamily member 16 isoform X1 [K02583]
- TNFRSF11B (123019344): tumor necrosis factor receptor superfamily member 11B [K05148]
- TNFRSF11A (123021616): tumor necrosis factor receptor superfamily member 11A [K05147]
- TNFRSF12A (123032295): tumor necrosis factor receptor superfamily member 12A [K05149]
- TNFRSF9 (123018608): tumor necrosis factor receptor superfamily member 9 [K05146]
- TNFRSF4 (123031030): tumor necrosis factor receptor superfamily member 4 isoform X1 [K05142]
- TNFRSF18 (123031031): tumor necrosis factor receptor superfamily member 18 [K05154]
- TNFRSF13B (123025147): tumor necrosis factor receptor superfamily member 13B [K05150]
- 123036434: uncharacterized protein LOC123036434 [K05151]
- TNFRSF19 (123029281): tumor necrosis factor receptor superfamily member 19 [K05155]
- RELT (123033532): tumor necrosis factor receptor superfamily member 19L [K05156]
- RELL1 (123017115): RELT-like protein 1 isoform X1 [K26541]
- TGFBR1 (123034988): TGF-beta receptor type-1 isoform X1 [K04674; EC 2.7.11.30]
- TGFBR2 (123016834): TGF-beta receptor type-2 isoform X1 [K04388; EC 2.7.11.30]
- 123027347: TGF-beta receptor type-2-like [K04388; EC 2.7.11.30]
- ACVRL1 (123019249): serine/threonine-protein kinase receptor R3 isoform X1 [K13594; EC 2.7.11.30]
- ACVR2A (123027299): activin receptor type-2A [K04670; EC 2.7.11.30]
- BMPR2 (123024245): bone morphogenetic protein receptor type-2 isoform X1 [K04671; EC 2.7.11.30]
- ACVR2B (123020939): activin receptor type-2B [K13596; EC 2.7.11.30]
- ACVR1B (123019247): activin receptor type-1B isoform X1 [K13567; EC 2.7.11.30]
- ACVR1C (123017183): activin receptor type-1C [K13568; EC 2.7.11.30]
- ACVR1 (123016962): activin receptor type-1 isoform X1 [K04675; EC 2.7.11.30]
- AMHR2 (123029799): anti-Muellerian hormone type-2 receptor [K04672; EC 2.7.11.30]
- BMPR1A (123018366): bone morphogenetic protein receptor type-1A [K04673; EC 2.7.11.30]
- BMPR1B (123023062): bone morphogenetic protein receptor type-1B [K13578; EC 2.7.11.30]

The pathway described above: Cytokine-cytokine receptor interaction - Varanus komodoensis (Komodo dragon)
KEGG pathway vko04060
Class: Environmental Information Processing > Signaling molecules and interaction

Cytokines are soluble extracellular proteins or glycoproteins that are crucial intercellular regulators and mobilizers of cells engaged in innate as well as adaptive inflammatory host defenses, cell growth, differentiation, cell death, angiogenesis, and development and repair processes aimed at the restoration of homeostasis. Cytokines are released by various cells in the body, usually in response to an activating stimulus, and they induce responses through binding to specific receptors on the cell surface of target cells. Cytokines can be grouped by structure into different families and their receptors can likewise be grouped.
